Organism: Legionella brunensis. Proteins placed by automatic annotation (unreviewed entries).

Sub-pathway: 2-amino-4-hydroxy-6-hydroxymethyl-7,8-dihydropteridine diphosphate from 7,8-dihydroneopterin triphosphate
Step 3 of 4: dihydroneopterin aldolase (EC 4.1.2.25). Genes: Lbru_3186 (A0A0W0S0N8)
  7,8-dihydroneopterin = 6-hydroxymethyl-7,8-dihydropterin + glycolaldehyde [RHEA:10540]

Sub-pathway: 7,8-dihydrofolate from 2-amino-4-hydroxy-6-hydroxymethyl-7,8-dihydropteridine diphosphate and 4-aminobenzoate
Step 1 of 2: dihydropteroate synthase (EC 2.5.1.15). Genes: folP (Lbru_2985, A0A0W0S0M2)
  (7,8-dihydropterin-6-yl)methyl diphosphate + 4-aminobenzoate = 7,8-dihydropteroate + diphosphate [RHEA:19949]
Step 2 of 2: tetrahydrofolate synthase (EC 6.3.2.17); dihydrofolate synthase (EC 6.3.2.12). Genes: folC (Lbru_2575, A0A0W0S557)
  (6S)-5,6,7,8-tetrahydrofolyl-(gamma-L-Glu)(n) + L-glutamate + ATP = (6S)-5,6,7,8-tetrahydrofolyl-(gamma-L-Glu)(n+1) + ADP + phosphate + H(+) [RHEA:10580]
  7,8-dihydropteroate + L-glutamate + ATP = 7,8-dihydrofolate + ADP + phosphate + H(+) [RHEA:23584]
  10-formyltetrahydrofolyl-(gamma-L-Glu)(n) + L-glutamate + ATP = 10-formyltetrahydrofolyl-(gamma-L-Glu)(n+1) + ADP + phosphate + H(+) [RHEA:51904]
  (6R)-5,10-methylenetetrahydrofolyl-(gamma-L-Glu)(n) + L-glutamate + ATP = (6R)-5,10-methylenetetrahydrofolyl-(gamma-L-Glu)(n+1) + ADP + phosphate + H(+) [RHEA:51912]

Sub-pathway: 5,6,7,8-tetrahydrofolate from 7,8-dihydrofolate
Step 1 of 1: dihydrofolate reductase (EC 1.5.1.3). Genes: folA (Lbru_0324, A0A0W0SUM7)
  (6S)-5,6,7,8-tetrahydrofolate + NADP(+) = 7,8-dihydrofolate + NADPH + H(+) [RHEA:15009]

Not placed at a step:
Other members. Genes: folK (Lbru_0674, A0A0W0SU42)

Pathway: tetrahydrofolate biosynthesis (cofactor biosynthesis) in Legionella brunensis.
